KBase model GCF_000238995.1: Propanoate metabolism
Organism: Mycoplasma haemocanis str. Illinois
3 reactions.
The model file names no subsystems; reactions are grouped by the subsystem or pathway that their identifiers have in BiGG, VMH, KEGG or MetaCyc, so a group may be only a fragment of its pathway.

1. Propane-1,2-diol:NAD+ oxidoreductase, EC 1.1.1.77
   NADH + H+ + L-Lactaldehyde => NAD + 1,2-Propanediol  (cytosol)
   KEGG R02257

2. Propane-1,2-diol hydro-lyase, EC 4.2.1.28
   1,2-Propanediol => H2O + Propanal  (cytosol)
   KEGG R02376

3. propanoyl-CoA:formate C-propanoyltransferase, EC 2.3.1.-, 2.3.1.54
   Formate + Propionyl-CoA => CoA + 2-Oxobutyrate  (cytosol)
   KEGG R06987